CLTB: predicted functional interactions
Reactome functional interaction network. Organism: Homo sapiens.

- CLTB has a predicted functional interaction (classifier score) with AP1B1 (0.92), AP1G1 (0.89), AP1M1 (0.89), AP3D1 (0.89), HDAC6 (0.90), ITSN2 (0.88), SCYL2 (0.89), SYNRG (0.94), VPS41 (0.92).